Hexose metabolism in Kribbella qitaiheensis

Class: Carbohydrate metabolism. Proteins placed by automatic annotation (unreviewed entries).

Member: aldose 1-epimerase (EC 5.1.3.3). Genes: F1D05_16465 (A0A7G6WZ02)
  alpha-D-glucose = beta-D-glucose [RHEA:10264]
